Taurine and hypotaurine metabolism - Nannospalax galili (Upper Galilee mountains blind mole rat)
KEGG pathway ngi00430
Organism: Nannospalax galili (Upper Galilee mountains blind mole rat) (Eukaryotes > Animals > Mammals > Rodents)
Genes are placed on KEGG's reference pathway by orthology. The organism may not use every step.
Class: Metabolism > Metabolism of other amino acids

## Reactions
* L-Cysteine => 3-Sulfino-L-alanine. L-Cysteine + Oxygen <=> 3-Sulfino-L-alanine (R00893, EC 1.13.11.20). Catalysed by cysteine dioxygenase: Cdo1 (103727417).
* L-Cysteate => Taurine. L-Cysteate <=> Taurine + CO2 (R01682, EC 4.1.1.15, 4.1.1.29). Catalysed by glutamate decarboxylase: Gad2 (103732997), Gad1 (103751726); sulfinoalanine decarboxylase / aspartate 1-decarboxylase: Csad (103738454), Gadl1 (103744638).
* Taurine => 5-L-Glutamyl-taurine. (5-L-Glutamyl)-peptide + Taurine <=> Peptide + 5-L-Glutamyl-taurine (R01687, EC 2.3.2.2). Catalysed by gamma-glutamyltranspeptidase / glutathione hydrolase: Ggt7 (103745866), Ggt6 (103751998); gamma-glutamyltranspeptidase / glutathione hydrolase / leukotriene-C4 hydrolase: Ggt5 (103738067), Ggt1 (103738068).
* Taurine => Taurocholate. Choloyl-CoA + Taurine <=> CoA + Taurocholate (R03720, EC 2.3.1.65). Catalysed by bile acid-CoA:amino acid N-acyltransferase: 103749095, 103749096, 103749097.
* 3-Sulfino-L-alanine => Hypotaurine. 3-Sulfino-L-alanine <=> Hypotaurine + CO2 (R02466, EC 4.1.1.15, 4.1.1.29). Catalysed by glutamate decarboxylase: Gad2, Gad1; sulfinoalanine decarboxylase / aspartate 1-decarboxylase: Csad, Gadl1.
* Hypotaurine => Taurine. Hypotaurine + NADPH + H+ + Oxygen <=> Taurine + NADP+ + H2O (R12959, EC 1.8.1.-). Catalysed by dimethylaniline monooxygenase (N-oxide forming) / hypotaurine monooxygenase: 103736325, 103746127, 103746128, 103746141, Fmo4 (103746360), Fmo1 (103746361), Fmo2 (103746362), 103746363, 103746364.
* Cysteamine => Hypotaurine. Cysteamine + Oxygen <=> Hypotaurine (R02467, EC 1.13.11.19). Catalysed by cysteamine dioxygenase: Ado (103737475).
